Treponema pallidum UAB521xi

Carbohydrate-active enzymes of this genome, by CAZy family (locus or protein name [GenBank protein]).
Taxonomy ID: 160
Lineage: cellular organisms; Bacteria; Pseudomonadati; Spirochaetota; Spirochaetia; Treponematales; Treponemataceae; Treponema
Glycoside Hydrolases (GH) in 5 proteins; GlycosylTransferases (GT) in 5 proteins; Carbohydrate-Binding Modules (CBM) in 7 proteins

GH23
  KD943_00210 [QUJ89435.1]
GH23+CBM50+CBM50
  KD943_03115 [QUJ89039.1]
GH57
  KD943_00760 [QUJ89531.1]
  KD943_01780 [QUJ89703.1]
GH63
  KD943_04620 [QUJ89304.1]
GT26
  KD943_01410 [QUJ89640.1]
GT28
  KD943_02605 (MurG) [QUJ89844.1]
GT51
  KD943_03540 [QUJ89109.1]
GT119
  KD943_02485 (RodA) [QUJ89826.1]
  KD943_01925 (FtsW) [QUJ89729.1]
CBM50
  KD943_00205 [QUJ89434.1]
  KD943_01315 [QUJ89625.1]
  KD943_03545 [QUJ89899.1]
  KD943_00800 [QUJ89539.1]
CBM50+CBM50
  KD943_04300 [QUJ89249.1]
  KD943_02200 [QUJ89778.1]